Pathway: Polycyclic aromatic hydrocarbon degradation - Coraliomargarita akajimensis
KEGG pathway caa00624
Organism: Coraliomargarita akajimensis (Prokaryotes > Bacteria > Verrucomicrobiota > Coraliomargarita)
Genes are placed on KEGG's reference pathway by orthology. The organism may not use every step.
Class: Metabolism > Xenobiotics biodegradation and metabolism

Reactions:
  4,5-Dihydroxyphthalate => 3,4-Dihydroxybenzoate. 4,5-Dihydroxyphthalate <=> 3,4-Dihydroxybenzoate + CO2 (R01635, EC 4.1.1.55). Catalysed by 4,5-dihydroxyphthalate decarboxylase: Caka_2687.
  4-Hydroxyphthalate => 3-Hydroxybenzoate. 4-Hydroxyphthalate <=> 3-Hydroxybenzoate + CO2 (R05375, EC 4.1.1.55). Catalysed by 4,5-dihydroxyphthalate decarboxylase: Caka_2687.
